One subsystem of EMBL GEMs Afipia broomeae ATCC 49717, a genome-scale metabolic model of Afipia broomeae ATCC 49717: 6 reactions and 7 genes.
The model file names no subsystems; reactions are grouped by the subsystem or pathway that their identifiers have in BiGG, VMH, KEGG or MetaCyc, so a group may be only a fragment of its pathway.

1. Methylglyoxal synthase, EC 4.2.3.3
   Dihydroxyacetone phosphate → Methylglyoxal + Phosphate  (cytosol)
   Genes: none (spontaneous)

2. Aldose reductase (methylglyoxal), EC 1.1.1.-
   H+ + Methylglyoxal + NADPH → Acetol + NADP+  (cytosol)
   Genes: WP_006020964.1 or WP_006021969.1 or WP_006023737.1

3. D-Lactaldehyde:NAD+ 1-oxidoreductase, EC 1.1.1.79
   H+ + Methylglyoxal + NADH → D-Lactaldehyde + NAD+  (cytosol)
   Genes: WP_006019448.1

4. Lacaldehyde reductase (R-propane-1,2-diol forming), EC 1.1.1.77
   H+ + D-Lactaldehyde + NADH ⇌ (R)-Propane-1,2-diol + NAD+  (cytosol)

5. Lactoylglutathione lyase, EC 4.4.1.5
   Reduced glutathione + Methylglyoxal → (R)-S-Lactoylglutathione  (cytosol)
   Genes: WP_006020468.1 or WP_006021845.1

6. Hydroxyacylglutathione hydrolase, EC 3.1.2.6
   H2O + (R)-S-Lactoylglutathione → Reduced glutathione + H+ + D-Lactate  (cytosol)
   Genes: WP_006021739.1

Genes: WP_006020964.1, WP_006021969.1, WP_006023737.1, WP_006021739.1, WP_006019448.1, WP_006020468.1, WP_006021845.1

Subsystem: Methylglyoxal Metabolism